Organism: Utricularia gibba
Source: MapMan bin assignment (PLAZA 5.0)

Initiation (10):
unitig_62.g23900, unitig_92.g28270, unitig_22.g6229, unitig_52.g16899, unitig_62.g23901, unitig_52.g17768, unitig_37.g11927, unitig_699.g19576, unitig_37.g11928, unitig_8.g3138

Double strand break initiation (6):
unitig_744.g23977, unitig_748.g8008, unitig_94.g28350, unitig_747.g21640, unitig_46.g18476, unitig_26.g9738

Double strand break processing (6):
unitig_0.g1960 unitig_0.g1961 unitig_748.g7016 unitig_8.g3859 unitig_8.g3860 unitig_8.g4146

DNA strand exchange (11):
unitig_22.g5102, unitig_0.g1301, unitig_749.g13512, unitig_27.g25246, unitig_32.g11721, unitig_0.g574, unitig_749.g14301, unitig_27.g25247, unitig_0.g575, unitig_21.g20911, unitig_22.g5140

Crossover (22):
unitig_747.g21768, unitig_62.g23226, unitig_746.g26835, unitig_52.g16794, unitig_0.g1288, unitig_32.g11220, unitig_8.g4692, unitig_747.g21321, unitig_37.g12529, unitig_899.g15531, unitig_747.g21784, unitig_8.g4526, unitig_899.g14555, unitig_699.g19183, unitig_32.g11211, unitig_26.g8808, unitig_747.g21475, unitig_699.g19735, unitig_61.g26331, unitig_37.g12526, unitig_744.g24021, unitig_8.g4743

Exit (2):
unitig_748.g7347, unitig_899.g14719

MapMan bin: Cell cycle organisation > mitosis and meiosis > meiotic recombination
Identifier: 13.3.5
Parent bin: Cell cycle organisation > mitosis and meiosis
Child terms with annotated genes: Cell cycle organisation > mitosis and meiosis > meiotic recombination > meiotic initiation (10); Cell cycle organisation > mitosis and meiosis > meiotic recombination > meiotic double strand break initiation (6); Cell cycle organisation > mitosis and meiosis > meiotic recombination > meiotic double strand break processing (6); Cell cycle organisation > mitosis and meiosis > meiotic recombination > DNA strand exchange (11); Cell cycle organisation > mitosis and meiosis > meiotic recombination > meiotic crossover (22); Cell cycle organisation > mitosis and meiosis > meiotic recombination > meiotic exit (2)
